inositol diphosphates biosynthesis

Organism: Zea mays CML228
Source: MaizeGDB_E2P2_CML228 E2P2 pathway table (computationally predicted pathway/genome database)

Identifier: PWY-6369
Synonyms: diphosphorylated inositol polyphosphates biosynthesis; inositol pyrophosphates biosynthesis
Pathway class: Cyclitol Biosynthesis
Evidence in the reference record: computational

Summary (from the reference record of this pathway):
In the early 1990s, two groups working independently discovered a novel subgroup of the inositol phosphate signaling family in which diphosphate groups are added to D-myo-inositol 1,3,4,5,6-pentakisphosphate and 1D-myo-inositol 1,2,3,4,5,6-hexakisphosphate [PMID 8440693, 8382679], forming compounds that are now known as "inositol pyrophosphates" or "diphosphoinositol polyphosphates" [PMID 16429326]. These molecules have been reported to be involved in the regulation of vesicle trafficking [PMID 12391334], transcription [PMID 12828642], chemotaxis [PMID 13678580], telomere maintenance [PMID 15561716, 15665079], apoptosis [PMID 15533939, 11337497], and DNA repair [PMID 11851397], and to mediate environmental stress responses [PMID 11956213, 15316027, 15342793, 15936174].

The concentration of the molecules appear to be tightly regulated with an extremely rapid turnover [PMID 19326391]. By inhibiting the enzymes that remove the pyrophosphate groups (encoded by NUDT3, NUDT4, NUDT10 and NUDT11) it was possible to calculate that their cellular pools were normally turning over at least 10 times every 40 min [PMID 8343137].

The pathway that leads to the biosynthesis of inositol pyrophosphates has been illucidated. Two main classes of enzymes are involved in yeast and mammals: 5-kinases (encoded in mammals by IP6K1, IP6K2 and IP6K3, and in yeast by KcsI) [PMID 10574768, 11502751] and 1/3 kinases (encoded in mammals by PPIP5K1 and PPIP5K2 and in yeast by Vip1) [PMID 17412958, 18981179].

All of these enzymes can phosphorylate 1D-myo-inositol 1,2,3,4,5,6-hexakisphosphate, generating either 1D-myoinositol 5-diphosphate 1,2,3,4,6-pentakisphosphate (in the case of IP6K) or a mixture of 1D-myo-inositol 1-diphosphate 2,3,4,5,6-pentakisphosphate and 1D-myo-inositol 3-diphosphate 1,2,4,5,6-pentakisphosphate (in the case of PPIP5K). These compounds, which contain a single pyrophosphate, are also known simply as InsP7. In addition, each enzyme class can continue to phosphorylate the product of the other enzyme class, resulting in a mixture of 1D-myo-inositol 1,5-bis(diphosphate) 2,3,4,6-tetrakisphosphate and 3,5-bisdiphosphoinositol-1D-myo-inositol 2,3,4,6-tetrakisphosphate, also known as InsP8 [PMID 18981179].

Another inositol pyrophosphate that is found in cells is a diphospho-1D-myo-inositol tetrakisphosphate, whose exact stereomeric structure has not been defined yet. This compound is synthesized from D-myo-inositol 1,3,4,5,6-pentakisphosphate by the three IP6K [PMID 10827188], as well as the inositol 1,3,4,6-tetrakisphosphate 5-kinase (IPMK) [PMID 11226235].

Reactions in order:
1. ATP + D-myo-inositol 1,3,4,5,6-pentakisphosphate => a diphospho-1D-myo-inositol tetrakisphosphate + ADP (EC 2.7.1; RXN-4941)
   no enzyme is linked to this step in the database
2. ATP + D-myo-inositol 1,3,4,5,6-pentakisphosphate => ADP + phytate + H+ (EC 2.7.1.158; RXN-7163)
   enzyme: inositol-pentakisphosphate 2-kinase, encoded by Zm00022ab067940, Zm00022ab439360
3. ATP + phytate => ADP + 1D-myoinositol 5-diphosphate 1,2,3,4,6-pentakisphosphate (EC 2.7.4.21; 2.7.1.152-RXN)
   enzyme: inositol-hexakisphosphate 5-kinase, encoded by Zm00022ab053970, Zm00022ab053980, Zm00022ab153000, Zm00022ab153010
4. ATP + phytate => ADP + 1D-myo-inositol 1-diphosphate 2,3,4,5,6-pentakisphosphate (EC 2.7.4.24; RXN-10972)
   no enzyme is linked to this step in the database
   follows step 2
5. 1D-myo-inositol 1-diphosphate 2,3,4,5,6-pentakisphosphate + ATP => 1D-myo-inositol 1,5-bis(diphosphate) 2,3,4,6-tetrakisphosphate + ADP (EC 2.7.4.21, 2.7.4.24; RXN-10974)
   no enzyme is linked to this step in the database
6. ATP + phytate + H+ => ADP + 1D-myo-inositol 3-diphosphate 1,2,4,5,6-pentakisphosphate (EC 2.7.4; RXN-10971)
   no enzyme is linked to this step in the database
   follows step 2
7. 1D-myo-inositol 3-diphosphate 1,2,4,5,6-pentakisphosphate + ATP => 3,5-bisdiphosphoinositol-1D-myo-inositol 2,3,4,6-tetrakisphosphate + ADP + H+ (EC 2.7.4.24; RXN-10973)
   no enzyme is linked to this step in the database
8. 1D-myoinositol 5-diphosphate 1,2,3,4,6-pentakisphosphate + ATP => 1D-myo-inositol 1,5-bis(diphosphate) 2,3,4,6-tetrakisphosphate + ADP (EC 2.7.4.24; 2.7.4.24-RXN)
   enzyme: diphosphoinositol-pentakisphosphate 1-kinase, encoded by Zm00022ab053970, Zm00022ab053980, Zm00022ab153000, Zm00022ab153010
   follows step 3

Genes (6): Zm00022ab067940, Zm00022ab439360, Zm00022ab053970, Zm00022ab053980, Zm00022ab153000, Zm00022ab153010
